A KEGG organism pathway
Organism: Seohaeicola saemankumensis ac14
Derived from the reference map by orthology, which does not show that the pathway is active here.
Only part of this genome's gene assignments is listed here.

## Reactions
  Nicotinate D-ribonucleotide <=> Nicotinate. Nicotinate D-ribonucleotide + Diphosphate + ADP + Orthophosphate <=> Nicotinate + 5-Phospho-alpha-D-ribose 1-diphosphate + ATP + H2O + H+ (R01724, EC 6.3.4.21). Catalysed by nicotinate phosphoribosyltransferase: pncB (ABWH93_09260).
  Nicotinate D-ribonucleoside <=> Nicotinate. Nicotinate D-ribonucleoside + Orthophosphate <=> Nicotinate + alpha-D-Ribose 1-phosphate + H+ (R02295, EC 2.4.2.1). Catalysed by purine-nucleoside phosphorylase: deoD (ABWH93_07925).
  Deamino-NAD+ => Nicotinate D-ribonucleotide. Deamino-NAD+ + H2O <=> AMP + Nicotinate D-ribonucleotide (R03004, EC 3.6.1.9). Catalysed by nucleoside triphosphate diphosphatase: mazG (ABWH93_20810).
  NAD+ => Nicotinamide D-ribonucleotide. NAD+ + H2O <=> AMP + Nicotinamide D-ribonucleotide (R00103, EC 3.6.1.9). Catalysed by nucleoside triphosphate diphosphatase: mazG.
  Nicotinamide-beta-riboside <=> Nicotinamide. Nicotinamide-beta-riboside + Orthophosphate <=> Nicotinamide + alpha-D-Ribose 1-phosphate (R02294, EC 2.4.2.1). Catalysed by purine-nucleoside phosphorylase: deoD.

This pathway is Nicotinate and nicotinamide metabolism - Seohaeicola saemankumensis ac14.
KEGG pathway ssak00760
Class: Metabolism > Metabolism of cofactors and vitamins
